AGORA2 Bifidobacterium longum subsp longum NCIMB8809: Reactions with no subsystem
Organism: Bifidobacterium longum subsp longum NCIMB8809
3 reactions and 6 genes.

- ADP [cytosol] + 4 proton [extracellular space] + hydrogenphosphate [cytosol] → ATP [cytosol] + Water [cytosol] + 3 proton [cytosol]. ATP synthase (four protons for one ATP) (EC 3.6.3.14), encoded by Bifidobacterium_longum_subsp_longum_NCIMB8809__.RAST.CDS.239 and unknown gene and Bifidobacterium_longum_subsp_longum_NCIMB8809__.RAST.CDS.240 and Bifidobacterium_longum_subsp_longum_NCIMB8809__.RAST.CDS.242 and Bifidobacterium_longum_subsp_longum_NCIMB8809__.RAST.CDS.243 and unknown genes and Bifidobacterium_longum_subsp_longum_NCIMB8809__.RAST.CDS.241 and unknown gene.
- Reduced ferredoxin + Nicotinamide adenine dinucleotide phosphate ⇌ Oxidized ferredoxin + proton + Nicotinamide adenine dinucleotide phosphate - reduced in the cytosol. ferredoxin oxidoreductase (EC 1.18.1.2), encoded by Bifidobacterium_longum_subsp_longum_NCIMB8809__.RAST.CDS.78.
- 0.0030965 10-Formyltetrahydrofolate + 0.0030965 2-Demethylmenaquinone 8 + 0.0030965 5-Methyltetrahydrofolate + 0.0030965 acyl carrier protein + 0.025011 Peptidoglycan polymer (n subunits) + 0.0030965 Adenosylcobalamin + 0.42793 L-alanine + 0.0030965 S-Adenosyl-L-methionine + 0.2467 L-arginine + 0.20083 L-asparagine + 0.20083 L-aspartate + 40.1102 ATP + 0.0030965 calcium(2+) + 0.0030965 Chloride + 0.010648 cardiolipin (tetraoctadecanoyl, n-C18:0) + 0.010648 cardiolipin (14-methyl-hexadecanoyl, anteiso-C17) + 0.010648 cardiolipin (15-methyl-hexadecanoyl, iso-C17) + 0.0030965 Coenzyme A + 0.0030965 Co2+ + 0.084104 CTP + 0.0030965 Cu2+ + 0.076147 L-cysteine + 0.012781 dATP + 0.019257 dCTP + 0.019257 dGTP + DNA replication + 0.012781 dTTP + 0.0030965 Flavin adenine dinucleotide oxidized + 0.0030965 Fe2+ + 0.0030965 Fe3+ + 0.21909 L-glutamine + 0.21909 L-glutamate + 0.50987 Glycine + 0.001806 glycerol teichoic acid (n=45), linked, unsubstituted + 0.001806 glycerol teichoic acid (n=45), linked, D-ala substituted + 0.001806 glycerol teichoic acid (n=45), linked, glucose substituted + 0.0030965 Reduced glutathione + 0.13541 GTP + 35.5403 Water + 0.079264 L-histidine + 0.2418 L-isoleucine + 0.0030965 potassium + 0.37539 L-leucine + 0.28544 L-lysine + 0.1278 L-methionine + 0.0030965 magnesium + 0.0030965 Mn2+ + 0.0030965 Menaquinone 8 + 0.0030965 Nicotinamide adenine dinucleotide + 0.0030965 Nicotinamide adenine dinucleotide phosphate + 0.010648 phosphatidylethanolamine (dioctadecanoyl, n-C18:0) + 0.010648 Phosphatidylethanolamine (14-methyl-hexadecanoyl, anteiso-C17) + 0.010648 Phosphatidylethanolamine (15-methyl-hexadecanoyl, iso-C17) + 0.010648 Phosphatidylglycerol (dioctadecanoyl, n-C18:0) + 0.010648 Phosphatidylglycerol (14-methyl-hexadecanoyl, anteiso-C17) + 0.010648 Phosphatidylglycerol (15-methyl-hexadecanoyl, iso-C17) + 0.15452 L-phenylalanine + 0.0030965 Protoheme + 0.18435 L-proline + Protein biosynthesis + 0.0030965 Putrescine + 0.0030965 Pyridoxal 5-phosphate + 0.0030965 Ubiquinone-8 + 0.0030965 Riboflavin + RNA transcription + 0.17946 L-serine + 0.0030965 Siroheme + 0.0030965 sulfate + 0.0030965 Spermidine + 0.001885 minor teichoic acid (acetylgalactosamine glucose phosphate, n=30) + 0.0030965 5,6,7,8-Tetrahydrofolate + 0.0030965 Thiamine diphosphate + 0.21107 L-threonine + 0.047202 L-tryptophan + 0.12068 L-tyrosine + 0.025011 Undecaprenyl diphosphate + 0.090832 UTP + 0.35223 L-valine + 0.0030965 Zinc → 0.025011 Peptidoglycan polymer (n-1 subunits) + 40 ADP + 0.0030965 apoprotein + Produced biomass + 0.0030965 Cobinamide + 0.0030965 5,6-Dimethylbenzimidazole + 40 proton + 39.9969 hydrogenphosphate + 0.48459 Diphosphate in the cytosol. bio1, no gene assigned.